Pathway: Inositol phosphate metabolism - Pseudomonas sp. StFLB209
KEGG pathway pses00562
Organism: Pseudomonas sp. StFLB209 (Prokaryotes > Bacteria > other Gammaproteobacteria > Pseudomonas)
Projected from a reference pathway through KEGG orthologs, so not all of it need apply to this organism.
Class: Metabolism > Carbohydrate metabolism

Reactions:
  1D-myo-Inositol 3-phosphate => myo-Inositol. 1D-myo-Inositol 3-phosphate + H2O <=> myo-Inositol + Orthophosphate (R01187, EC 3.1.3.25). Catalysed by myo-inositol-1(or 4)-monophosphatase: PSCI_0571.
  Inositol 1-phosphate => myo-Inositol. Inositol 1-phosphate + H2O <=> myo-Inositol + Orthophosphate (R01185, EC 3.1.3.25). Catalysed by myo-inositol-1(or 4)-monophosphatase: PSCI_0571.
  myo-Inositol <=> 2,4,6/3,5-Pentahydroxycyclohexanone. myo-Inositol + NAD+ <=> 2,4,6/3,5-Pentahydroxycyclohexanone + NADH + H+ (R01183, EC 1.1.1.18). Catalysed by myo-inositol 2-dehydrogenase / D-chiro-inositol 1-dehydrogenase: iolG (PSCI_0432), PSCI_5140.
  2,4,6/3,5-Pentahydroxycyclohexanone <=> 3D-3,5/4-Trihydroxycyclohexane-1,2-dione. 2,4,6/3,5-Pentahydroxycyclohexanone <=> 3D-3,5/4-Trihydroxycyclohexane-1,2-dione + H2O (R02782, EC 4.2.1.44). Catalysed by inosose dehydratase: PSCI_0429, PSCI_0436.
  3D-3,5/4-Trihydroxycyclohexane-1,2-dione => 5-Deoxy-D-glucuronate. 3D-3,5/4-Trihydroxycyclohexane-1,2-dione + H2O <=> 5-Deoxy-D-glucuronate (R08603, EC 3.7.1.22). Catalysed by 3D-(3,5/4)-trihydroxycyclohexane-1,2-dione acylhydrolase (decyclizing): iolD (PSCI_0433).
  5-Deoxy-D-glucuronate <=> 2-Deoxy-5-keto-D-gluconic acid (R08503, EC 5.3.1.30). Catalysed by 5-deoxy-glucuronate isomerase: PSCI_0435.
  2-Deoxy-5-keto-D-gluconic acid => 2-Deoxy-5-keto-D-gluconic acid 6-phosphate. 2-Deoxy-5-keto-D-gluconic acid + ATP <=> 2-Deoxy-5-keto-D-gluconic acid 6-phosphate + ADP (R05661, EC 2.7.1.92). Catalysed by 5-dehydro-2-deoxygluconokinase: PSCI_0437.
  3-Oxopropanoate => Acetyl-CoA. 3-Oxopropanoate + CoA + NAD+ <=> Acetyl-CoA + CO2 + NADH + H+ (R00705, EC 1.2.1.18, 1.2.1.27). Catalysed by malonate-semialdehyde dehydrogenase (acetylating) / methylmalonate-semialdehyde dehydrogenase: PSCI_4507.
  3-Oxopropanoate => Acetyl-CoA. 3-Oxopropanoate + CoA + NADP+ <=> Acetyl-CoA + CO2 + NADPH + H+ (R00706, EC 1.2.1.18). Catalysed by malonate-semialdehyde dehydrogenase (acetylating) / methylmalonate-semialdehyde dehydrogenase: PSCI_4507.
  Glycerone phosphate => D-Glyceraldehyde 3-phosphate. D-Glyceraldehyde 3-phosphate <=> Glycerone phosphate (R01015, EC 5.3.1.1). Catalysed by triosephosphate isomerase (TIM): tpiA (PSCI_2747).
  myo-Inositol 4-phosphate => myo-Inositol. myo-Inositol 4-phosphate + H2O <=> myo-Inositol + Orthophosphate (R01186, EC 3.1.3.25). Catalysed by myo-inositol-1(or 4)-monophosphatase: PSCI_0571.
  1D-chiro-Inositol <=> 1-Keto-D-chiro-inositol. 1D-chiro-Inositol + NAD+ <=> 1-Keto-D-chiro-inositol + NADH + H+ (R09951, EC 1.1.1.369). Catalysed by myo-inositol 2-dehydrogenase / D-chiro-inositol 1-dehydrogenase: iolG, PSCI_5140.
  1-Keto-D-chiro-inositol <=> 2,4,6/3,5-Pentahydroxycyclohexanone (R09952, EC 5.3.99.11). Catalysed by 2-keto-myo-inositol isomerase: PSCI_0434.
